Methylerythritol phosphate pathway

Organism: Vigna radiata
Source: Plant Reactome R-VRA-1119464; GO: isopentenyl diphosphate biosynthetic process, methylerythritol phosphate pathway (GO:0019288)

Inferred computationally, by protein orthology, from the curated rice pathway; names of forms and residue numbers follow that pathway's proteins.

Part of: Cofactor biosyntheses

Steps, following the curated links (steps without a link are placed after those that make their inputs):

Step 1: 2-C-methyl-D-erythritol 2,4-cyclodiphosphate synthase
Inputs: 2-phospho-4-(cytidine 5'-diphospho)-2-C-methyl-D-erythritol
Outputs: 2-C-methyl-D-erythritol-2,4-cyclodiphosphate + cytidine 5'-monophosphate
Location: plastid stroma
Enzyme or catalyst: 2-C-methyl-D-erythritol 2,4-cyclodiphosphate synthase., 2-C-methyl-D-erythritol 2,4-cyclodiphosphate synthase activity (EC 4.6.1.12)
Where:
  2-phospho-4-(cytidine 5'-diphospho)-2-C-methyl-D-erythritol = 4-CDP-2-C-methyl-D-erythritol 2-phosphate
  2-C-methyl-D-erythritol-2,4-cyclodiphosphate = 2-C-methyl-D-erythritol 2,4-cyclic diphosphate
  2-C-methyl-D-erythritol 2,4-cyclodiphosphate synthase. = any of LOC106776456, Homologues of eukaryotic aspartyl protease domain containing protein (LOC_OS07G40260.1)
  Homologues of eukaryotic aspartyl protease domain containing protein (LOC_OS07G40260.1) = any of LOC106765662, LOC106777958
Leads to: step 2

Step 2: 1-hydroxy-2-methyl-2-(E)-butenyl 4-diphosphate+H2O+a protein disulfide->2-C-methyl-D-erythritol-2,4-cyclodiphosphate+a protein dithiol
Inputs: 2-C-methyl-D-erythritol-2,4-cyclodiphosphate + a protein dithiol
Outputs: 1-hydroxy-2-methyl-2-(E)-butenyl 4-diphosphate + a protein disulfide + H2O
Location: plastid stroma
Enzyme or catalyst: LOC106759294, oxidoreductase activity, acting on CH or CH2 groups, disulfide as acceptor (EC 1.17.4)
Where:
  a protein dithiol = protein dithiol
  1-hydroxy-2-methyl-2-(E)-butenyl 4-diphosphate = (2E)-4-hydroxy-3-methylbut-2-en-1-yl diphosphate
  a protein disulfide = protein disulfide

Step 3: 1-hydroxy-2-methyl-2-(E)-butenyl 4-diphosphate+NAD(P)H+H+->delta3-isopentenyl-PP+NAD(P)++H2O
Inputs: 1-hydroxy-2-methyl-2-(E)-butenyl 4-diphosphate + NAD(P)H + H+
Outputs: IPPP + H2O + NAD(P)+
Location: plastid stroma
Enzyme or catalyst: LOC106756124, 4-hydroxy-3-methylbut-2-enyl diphosphate reductase activity (EC 1.17.7.4)
Where:
  NAD(P)H = any of NADH, NADPH
  IPPP = isopentenyl diphosphate(3-)
  NAD(P)+ = any of NAD+, NADP+
Leads to: step 4
Leads on, in another pathway, to: isopentenyl-diphosphate delta-isomerase (in Mevalonate pathway)

Step 4: Isopentenyl-diphosphate delta-isomerase
Inputs: IPPP
Outputs: DMAPP
Location: plastid stroma
Where:
  DMAPP = prenyl diphosphate
Follows, from another pathway: diphosphomevalonate decarboxylase (in Mevalonate pathway)

Step 5: 1-hydroxy-2-methyl-2-(E)-butenyl 4-diphosphate+NAD(P)H+H+->dimethylallyl-PP+NAD(P)++H2O
Inputs: 1-hydroxy-2-methyl-2-(E)-butenyl 4-diphosphate + NAD(P)H + H+
Outputs: DMAPP + NAD(P)+ + H2O
Location: plastid stroma
Enzyme or catalyst: LOC106756124, 4-hydroxy-3-methylbut-2-enyl diphosphate reductase activity (EC 1.17.7.4)

Step 6: 1-deoxy-D-xylulose-5-phosphate synthase
Inputs: GA3P + PYR
Outputs: 1-deoxy-D-xylulose 5-phosphate + CO2
Location: plastid stroma
Enzyme or catalyst: 1-deoxy-D-xylulose-5-phosphate synthase, 1-deoxy-D-xylulose-5-phosphate synthase activity (EC 2.2.1.7)
Where:
  GA3P = D-glyceraldehyde 3-phosphate(2-)
  PYR = pyruvate
  1-deoxy-D-xylulose-5-phosphate synthase = any of Homologues of transketolase (LOC_OS05G33840.1), LOC106762427
  Homologues of transketolase (LOC_OS05G33840.1) = any of LOC106768513, LOC106775981

Step 7: 2-C-methyl-D-erythritol-4-phosphate+NADP+->1-deoxy-D-xylulose 5-phosphate+NADPH
Inputs: 1-deoxy-D-xylulose 5-phosphate + NADPH
Outputs: 2-C-methyl-D-erythritol-4-phosphate + NADP+
Location: plastid stroma
Enzyme or catalyst: Homologues of 1-deoxy-D-xylulose 5-phosphate reductoisomerase (LOC_OS01G01710.1), 1-deoxy-D-xylulose-5-phosphate reductoisomerase activity (EC 1.1.1.267)
Where:
  2-C-methyl-D-erythritol-4-phosphate = 2-C-methyl-D-erythritol 4-(dihydrogen phosphate)
  Homologues of 1-deoxy-D-xylulose 5-phosphate reductoisomerase (LOC_OS01G01710.1) = any of LOC106772984, LOC106769052
Follows, from another pathway: 1-deoxy-D-xylulose-5-phosphate synthase (in Pyridoxal 5'-phosphate biosynthesis)
Leads to: step 8

Step 8: 2-C-methyl-D-erythritol 4-phosphate cytidylyltransferase
Inputs: 2-C-methyl-D-erythritol-4-phosphate + CTP
Outputs: 4-(cytidine 5'-diphospho)-2-C-methyl-D-erythritol + PPi
Location: plastid stroma
Enzyme or catalyst: Homologues of 2-C-methyl-D-erythritol 4-phosphate cytidylyltransferase (LOC_OS01G66360.1), 2-C-methyl-D-erythritol 4-phosphate cytidylyltransferase activity (EC 2.7.7.60)
Where:
  4-(cytidine 5'-diphospho)-2-C-methyl-D-erythritol = 4-CDP-2-C-methyl-D-erythritol
  Homologues of 2-C-methyl-D-erythritol 4-phosphate cytidylyltransferase (LOC_OS01G66360.1) = any of Vradi06g11080, LOC106769120

Members (12): LOC106756124, LOC106759294, LOC106762427, LOC106765662, LOC106768513, LOC106769052, LOC106769120, LOC106772984, LOC106775981, LOC106776456, LOC106777958, Vradi06g11080